L-tryptophan degradation via kynurenine pathway in Malikia granosa

Class: Amino-acid degradation. Proteins placed by automatic annotation (unreviewed entries).

Sub-pathway: L-kynurenine from L-tryptophan
Step 2 of 2: arylformamidase (EC 3.5.1.9). Genes: kynB (C6P64_14895, A0A2S9K1S2)
  N-formyl-L-kynurenine + H2O = L-kynurenine + formate + H(+) [RHEA:13009]
